Glycolysis in Olleya aquimaris

Class: Carbohydrate degradation. Proteins placed by automatic annotation (unreviewed entries).

Sub-pathway: D-glyceraldehyde 3-phosphate and glycerone phosphate from D-glucose
Step 2 of 4: glucose-6-phosphate isomerase (EC 5.3.1.9). Genes: pgi (LY08_02421, A0A327R7S8)
  alpha-D-glucose 6-phosphate = beta-D-fructose 6-phosphate [RHEA:11816]
Step 3 of 4: 6-phosphofructokinase (EC 2.7.1.11). Genes: pfkA (LY08_01053, A0A327RIZ4)
  beta-D-fructose 6-phosphate + ATP = beta-D-fructose 1,6-bisphosphate + ADP + H(+) [RHEA:16109]
Step 4 of 4: fructose-bisphosphate aldolase (EC 4.1.2.13). Genes: LY08_01748 (A0A327RCB1)
  beta-D-fructose 1,6-bisphosphate = D-glyceraldehyde 3-phosphate + dihydroxyacetone phosphate [RHEA:14729]

Sub-pathway: D-glyceraldehyde 3-phosphate from glycerone phosphate
Step 1 of 1: triose-phosphate isomerase (EC 5.3.1.1). Genes: tpiA (LY08_02168, A0A327R8N4)
  D-glyceraldehyde 3-phosphate = dihydroxyacetone phosphate [RHEA:18585]

Sub-pathway: pyruvate from D-glyceraldehyde 3-phosphate
Step 2 of 5: phosphoglycerate kinase (EC 2.7.2.3). Genes: pgk (LY08_00154, A0A327RQG6)
  (2R)-3-phosphoglycerate + ATP = (2R)-3-phospho-glyceroyl phosphate + ADP [RHEA:14801]
Step 3 of 5: phosphoglycerate mutase (2,3-diphosphoglycerate-dependent) (EC 5.4.2.11); phosphoglycerate mutase (2,3-diphosphoglycerate-independent) (EC 5.4.2.12). Genes: gpmI (LY08_01803, A0A327RGQ3)
  (2R)-2-phosphoglycerate = (2R)-3-phosphoglycerate [RHEA:15901]
Step 4 of 5: phosphopyruvate hydratase (EC 4.2.1.11). Genes: eno (LY08_01591, A0A327RBS0)
  (2R)-2-phosphoglycerate = phosphoenolpyruvate + H2O [RHEA:10164]
Step 5 of 5: pyruvate kinase (EC 2.7.1.40). Genes: LY08_00005 (A0A327RNT5)
  pyruvate + ATP = phosphoenolpyruvate + ADP + H(+) [RHEA:18157]
